MapMan bin: RNA processing > pre-mRNA splicing > U2-type-intron-specific major spliceosome > U5 small nuclear ribonucleoprotein particle (snRNP) > protein factor (snRNP40/U5-40kDa)
Species: Allium sativum
Database: MapMan bin assignment (PLAZA 5.0)
Identifier: 16.2.1.4.3
Parent bin: RNA processing > pre-mRNA splicing > U2-type-intron-specific major spliceosome > U5 small nuclear ribonucleoprotein particle (snRNP)

Genes assigned to this bin (1):
- Asa1G00252
